A pathway in Sus scrofa.

Interactions:
- Tryptophan (Trp) is converted to Indoxyl acetic acid (IAA) (dashed line; PMID 21189261)
- Tryptophan (Trp) leads to [protein synthesis] (PMID 21189261)
- Tryptophan (Trp) leads to 5-HT (PMID 21189261)
- Tryptophan (Trp) is converted to N-formyl kynurenine (catalysed by IDO1, TDO2; PMID 21189261)
- 5-HT leads to [Serotonin/melatonin production] (PMID 21189261)
- N-formyl kynurenine is converted to L-kynurenine (catalysed by AFMID; PMID 21189261)
- L-kynurenine is converted to Kynurenic acid (KA) (catalysed by AADAT; aminotransferase in mitochondrial inner membrane [PMID: 4400078]; PMID 21189261, 4400078)
- L-kynurenine is converted to 3-OH kynurenine (HK) (catalysed by KMO; 3-hydroxylase in mitochondrial outer membrane [PMID: 4400078]; PMID 21189261, 4400078)
- L-kynurenine is converted to Anthranilic acid (AA) + L-alanine (catalysed by KYNU; hydrolase in cytosol [PMID: 4400078]; PMID 21189261, 4400078)
- 3-OH kynurenine (HK) is converted to Xanthurenic acid (XA) (catalysed by AADAT; PMID 21189261)
- 3-OH kynurenine (HK) is converted to 3-OH anthranilic acid (HAA) (catalysed by KYNU; PMID 21189261)
- 3-OH anthranilic acid (HAA) is converted to 2-Amino-3-carboxymuconate semialdehyde (catalysed by HAAO; PMID 17161604)
- 3-OH anthranilic acid (HAA) is converted to Quinolinic acid (QA) (catalysed by HAAO; PMID 21189261)
- 2-Amino-3-carboxymuconate semialdehyde is converted to Quinolinic acid (QA) (spontaneous condensation and rearrangement; PMID 17161604)
- Quinolinic acid (QA) is converted to Nicotinic acid (NA) (catalysed by QPRT; PMID 21189261)
- Quinolinic acid (QA) is converted to Nicotinic acid mononucleotide (catalysed by QPRT; PMID 17161604)
- Nicotinic acid (NA) is converted to Nicotinic acid mononucleotide (catalysed by Naprt; PMID 17161604)
- Nicotinic acid (NA) is converted to Nicotinuric acid (PMID 17161604)
- Nicotinic acid (NA) is converted to Nicotinamide (PMID 21189261)
- Nicotinic acid mononucleotide is converted to Nicotinic acid adenine dinucleotide (NaAD+) (catalysed by (NMNAT1, NMNAT2, NMNAT3); adenylylated; PMID 17161604)
- Nicotinic acid adenine dinucleotide (NaAD+) is converted to NAD+ (catalysed by NADSYN1; PMID 17161604)
- NAD+ is converted to Nam + ADP-ribosyl (catalysed by NAD+-consuming enzymes; PMID 17161604)
- Nam is converted to NMN (catalysed by NAMPT; PMID 17161604)
- Nam is converted to N-methylnicotinamide (PMID 17161604)
- NMN is converted to NAD+ (catalysed by (NMNAT1, NMNAT2, NMNAT3); adenylylated; PMID 17161604)
- Anthranilic acid (AA) is converted to 3-OH anthranilic acid (HAA) (PMID 21189261)
- NR is converted to NMN (catalysed by (NMRK1, NMRK2); PMID 17161604)

Genes and proteins (16): HAAO, NMRK1, IDO1, NAPRT, NAMPT, NMNAT1, NADSYN1, TDO2, AFMID, AADAT, KMO, KYNU, QPRT, NMNAT2, NMNAT3, NMRK2

Metabolites: Nicotinic acid mononucleotide (CHEBI:37008), NMN (Wikidata Q27094156), NAD+ (Wikidata Q28775), Nicotinic acid adenine dinucleotide (NaAD+) (Wikidata Q905651), Nicotinuric acid (Wikidata Q27107528), 5-HT (Wikidata Q167934), N-methylnicotinamide (Wikidata Q27088080), Tryptophan (Trp) (Wikidata Q181003), L-alanine (Wikidata Q218642), 2-Amino-3-carboxymuconate semialdehyde (PubChem-compound 5280673), ADP-ribosyl (Wikidata Q27074316), NR (Wikidata Q3334152), N-formyl kynurenine (Wikidata Q27104120), L-kynurenine (Wikidata Q415768), 3-OH kynurenine (HK) (Wikidata Q2815992), 3-OH anthranilic acid (HAA) (Wikidata Q2823213), Quinolinic acid (QA) (Wikidata Q411945), Nicotinic acid (NA) (Wikidata Q11324215), Nicotinamide (Wikidata Q192423), Kynurenic acid (KA) (Wikidata Q642217), Xanthurenic acid (XA) (Wikidata Q5961262), Anthranilic acid (AA) (Wikidata Q385140), Indoxyl acetic acid (IAA) (Wikidata Q411208), Nam (Wikidata Q192423)

Pathway name: Tryptophan catabolism leading to NAD+ production
Sus scrofa pathway, WikiPathways WP4210
This pathway was inferred from Homo sapiens pathway WP4210.gpml (WP4210_r123510) with a 89.0% conversion rate.
Classified as: nicotinamide adenine dinucleotide biosynthetic pathway; nicotinamide adenine dinucleotide metabolic pathway; kynurenine metabolic pathway; de novo nicotinamide adenine dinucleotide biosynthetic pathway; nicotinamide adenine nucleotide utilization pathway; nicotinamide adenine dinucleotide biosynthesis, the salvage pathway; tryptophan degradation pathway

Scheme of mammalian tryptophan catabolism. Briefly, in mammalian cells, tryptophan is used mostly for protein synthesis. In a second quantitatively important pathway (driven by IDO in most cell types and by TDO more specifically in liver cells), it is the starting point of the kynurenine pathway. The kynurenine pathway gives birth to several metabolites, providing the appropriate enzymes that metabolize the various kynurenine intermediates are expressed. The main route of the kynurenine pathway leads to the formation of N -formyl kynurenine, L -kynurenine, 3-hydroxykynurenine, 3-hydroxyanthra- nilic acid, quinolinic acid, nicotinic acid, and in fine nicotinamine adenine dinucleotides. Additional lateral branches of the kynurenine pathway lead to the formation of other terminal kynurenines, such as KA, xanthurenic acid, and anthranilic acid. Kynurenines indicated in boldface type ( i.e. L -kynurenine and KA) correspond to the most abundant kynurenines found in caput epididymal tissue. Outside the kynurenine pathway, tryptophan is also the precursor of serotonin and melatonin. A very small proportion of tryptophan is also transformed into indol derivatives, such as indoxyl acetic acid. Conversion of Trp to N -formyl kynurenine is achieved via IDO and/or TDO. 

The kynurenine pathway can lead to the intracellular NAD+ production and consumption. De novo synthesis begins with the conversion of tryptophan to quinolate, which is converted to NaMN. NaMN is then adenylylated to form nicotinic acid adenine dinucleotide (NaAD+), which is converted to NAD+. NAD+-consuming enzymes break the bond between the Nam and ADP-ribosyl moieties. Nam, which is also provided in the diet, is salvaged to NMN, which is adenylylated to form NAD+. Na, which is provided in the diet and, potentially, by bacterial degradative pathways in vertebrates, is salvaged to form NaMN. NR, which occurs extracellularly in blood and milk and can be provided in the diet, is salvaged to NMN. Na and Nam are also converted to nicotinuric acid and N-methylnicotinamide elimination products.

Linked pathways: protein synthesis; Serotonin/melatonin production
Notes on components:
- NMRK1: nicotinamide riboside kinases
- NMN: Nicotinamide Mononucleotide
- Nicotinic acid adenine dinucleotide (NaAD+): Assuming that NAADP+ is referred to (since the phosphate group is needed for stabilisation).
- 5-HT: pre-cursor for serotonin/melatonin
- IDO1: in most cell types
- Naprt: Na phosphoribosyltransferase
- HAAO: 3-hydroxyamino oxidase ( 3HAO )
- NAMPT: Nam phosphoribosyltransferase
- ADP-ribosyl: aka ADP ribose
- NR: N-ribosylnicotinamide = NR
- NR: occurs extracellularly in blood and milk and can be provided in the diet
- NADSYN1: aka glutamine-dependent NAD+ synthetase
- L-kynurenine: most abundant kynurenines found in caput epididymal tissue
- Nicotinic acid (NA): Provided by diet and, potentially, by bacterial degradative pathways in vertebrates
- Kynurenic acid (KA): most abundant kynurenines found in caput epididymal tissue
- TDO2: in liver cells
- AFMID: formaminase (arylformamidase; AFMID )
- AADAT: kynurenine aminotransferase ( KAT ; also known as AADAT)
- KMO: kynurenine 3-hydroxylase ( K3H ; also known as KMO)
- QPRT: phosphoribosyltransferase
- Indoxyl acetic acid (IAA): indol derivative
- NMRK2: nicotinamide riboside kinases
References:
- Okamoto H et al. (1971) Kynurenine metabolism in hyperthyroidism. A biochemical basis for the low NAD(P) level in hyperthyroid rat liver. J Biol Chem. PMID 4400078
- Jrad-Lamine A et al. (2011) Deficient tryptophan catabolism along the kynurenine pathway reveals that the epididymis is in a unique tolerogenic state. J Biol Chem. PMID 21189261
- Belenky P et al. (2007) NAD+ metabolism in health and disease. Trends Biochem Sci. PMID 17161604